Pathway: Carbon fixation pathways in prokaryotes - Bathymodiolus thermophilus thioautotrophic gill symbiont
KEGG pathway bthg00720
Organism: Bathymodiolus thermophilus thioautotrophic gill symbiont (Prokaryotes > Bacteria > other Gammaproteobacteria > unclassified Gammaproteobacteria)
Genes are placed on KEGG's reference pathway by orthology. The organism may not use every step.
Class: Metabolism > Energy metabolism

Reactions:
- Acetyl-CoA => Malonyl-CoA. ATP + Acetyl-CoA + HCO3- <=> ADP + Orthophosphate + Malonyl-CoA (R00742, EC 6.4.1.2). Catalysed by acetyl-CoA carboxylase, biotin carboxylase subunit: MS2017_0104; acetyl-CoA carboxylase carboxyl transferase subunit alpha: MS2017_1953; acetyl-CoA carboxylase carboxyl transferase subunit beta: MS2017_2177; acetyl-CoA carboxylase biotin carboxyl carrier protein: MS2017_0103.
- Fumarate <=> (S)-Malate. (S)-Malate <=> Fumarate + H2O (R01082, EC 4.2.1.2). Catalysed by fumarate hydratase, class I: MS2017_0490.
- Succinate => Succinyl-CoA. ATP + Succinate + CoA <=> ADP + Orthophosphate + Succinyl-CoA (R00405, EC 6.2.1.5). Catalysed by succinyl-CoA synthetase alpha subunit: MS2017_1882; succinyl-CoA synthetase beta subunit: MS2017_1881.
- 2-Oxoglutarate => Isocitrate. Isocitrate + NADP+ <=> 2-Oxoglutarate + CO2 + NADPH + H+ (R00267, EC 1.1.1.42). Catalysed by isocitrate dehydrogenase: MS2017_1392.
- Isocitrate => cis-Aconitate. Isocitrate <=> cis-Aconitate + H2O (R01900, EC 4.2.1.3). Catalysed by aconitate hydratase 2 / 2-methylisocitrate dehydratase: MS2017_0182.
- cis-Aconitate => Citrate. Citrate <=> cis-Aconitate + H2O (R01325, EC 4.2.1.3). Catalysed by aconitate hydratase 2 / 2-methylisocitrate dehydratase: MS2017_0182.
- 10-Formyltetrahydrofolate => 5,10-Methenyltetrahydrofolate. 5,10-Methenyltetrahydrofolate + H2O <=> 10-Formyltetrahydrofolate + H+ (R01655, EC 3.5.4.9). Catalysed by methylenetetrahydrofolate dehydrogenase (NADP+) / methenyltetrahydrofolate cyclohydrolase: MS2017_1715.
- 5,10-Methenyltetrahydrofolate => 5,10-Methylenetetrahydrofolate. 5,10-Methylenetetrahydrofolate + NADP+ <=> 5,10-Methenyltetrahydrofolate + NADPH (R01220, EC 1.5.1.5). Catalysed by methylenetetrahydrofolate dehydrogenase (NADP+) / methenyltetrahydrofolate cyclohydrolase: MS2017_1715.
- 5,10-Methylenetetrahydrofolate => 5-Methyltetrahydrofolate. 5-Methyltetrahydrofolate + NAD+ <=> 5,10-Methylenetetrahydrofolate + NADH + H+ (R07168, EC 1.5.1.54). Catalysed by methylenetetrahydrofolate reductase (NADH): MS2017_1729.
- Acetate => Acetyl-CoA. ATP + Acetate + CoA <=> AMP + Diphosphate + Acetyl-CoA (R00235, EC 6.2.1.1). Catalysed by acetyl-CoA synthetase: MS2017_1425.
